TRNA-queuosine biosynthesis in Thauera humireducens

Class: tRNA modification. Proteins placed by automatic annotation (unreviewed entries).

Member: preQ1 synthase (EC 1.7.1.13). Genes: queF (AC731_012965, A0A127K720)
  7-aminomethyl-7-carbaguanine + 2 NADP(+) = 7-cyano-7-carbaguanine + 2 NADPH + 3 H(+) [RHEA:13409]
Member: tRNA-guanosine(34) preQ1 transglycosylase (EC 2.4.2.29). Genes: tgt (AC731_018655, A0A127KA74)
  7-aminomethyl-7-carbaguanine + guanosine(34) in tRNA = 7-aminomethyl-7-carbaguanosine(34) in tRNA + guanine [RHEA:24104]
Member: S-adenosylmethionine:tRNA ribosyltransferase-isomerase (EC 2.4.99.17). Genes: queA (AC731_018660, A0A127KA37)
  7-aminomethyl-7-carbaguanosine(34) in tRNA + S-adenosyl-L-methionine = epoxyqueuosine(34) in tRNA + adenine + L-methionine + 2 H(+) [RHEA:32155]
Member: epoxyqueuosine reductase (EC 1.17.99.6). Genes: queG (AC731_002320, A0A140IDQ8)
  epoxyqueuosine(34) in tRNA + AH2 = queuosine(34) in tRNA + A + H2O [RHEA:32159]
